Organism: Acer yangbiense. Proteins placed by automatic annotation (unreviewed entries).

Sub-pathway: L-leucine from 3-methyl-2-oxobutanoate
Step 1 of 4: 2-isopropylmalate synthase (EC 2.3.3.13). Genes: EZV62_015955 (A0A5C7HP94), EZV62_001468 (A0A5C7IUX8)
  3-methyl-2-oxobutanoate + acetyl-CoA + H2O = (2S)-2-isopropylmalate + CoA + H(+) [RHEA:21524]
Step 3 of 4: 3-isopropylmalate dehydrogenase (EC 1.1.1.85). Genes: EZV62_022382 (A0A5C7H809), EZV62_007489 (A0A5C7IAK4)
  (2R,3S)-3-isopropylmalate + NAD(+) = 4-methyl-2-oxopentanoate + CO2 + NADH [RHEA:32271]

Not placed at a step:
Other members. Genes: EZV62_001010 (A0A5C7IT36)

Pathway: L-leucine biosynthesis (amino-acid biosynthesis) in Acer yangbiense.
